Organism: Mus musculus (translated from human by orthology)

Regulation collected from pathway and interaction resources:
- Ar (Androgen receptor) regulates transcription of [this gene product] [HTRIdb; PMID 20610535]
- Tp63 (Tumor protein 63) induces transcription of [this gene product] [HTRI, HTRIdb, DoRothEA confidence D; PMID 17521434]

Target: Slc38a4
Identifier: Q8R1S9
Protein name: Sodium-coupled neutral amino acid transporter 4